Organism: Triticum urartu. Proteins placed by automatic annotation (unreviewed entries).

Other members. Genes: LOC125508022 (M7YRJ8)

Pathway: pectin biosynthesis (glycan metabolism) in Triticum urartu.
